Glycine biosynthesis in Micromonospora parathelypteridis

Class: Amino-acid biosynthesis. Proteins placed by automatic annotation (unreviewed entries).

Sub-pathway: glycine from L-serine
Step 1 of 1: glycine hydroxymethyltransferase (EC 2.1.2.1). Genes: glyA (HNR20_001752, A0A840VKI8), glyA (HNR20_006273, A0A840W9T3)
  (6R)-5,10-methylene-5,6,7,8-tetrahydrofolate + glycine + H2O = (6S)-5,6,7,8-tetrahydrofolate + L-serine [RHEA:15481]
